Sulfur metabolism in Cytophaga aurantiaca DSM 3654
Subsystem of EMBL GEMs Cytophaga aurantiaca DSM 3654, a genome-scale metabolic model of Cytophaga aurantiaca DSM 3654. It holds 4 reactions and 1 gene.
The model file names no subsystems; reactions are grouped by the subsystem or pathway that their identifiers have in BiGG, VMH, KEGG or MetaCyc, so a group may be only a fragment of its pathway.

- Adenosine 5'-phosphosulfate + Reduced thioredoxin → AMP + 2 H+ + Sulfite + Oxidized thioredoxin in the cytosol. Adenosine 5'-phosphosulfate reductase; (EC 1.8.4.10), encoded by WP_018342962.1.
- 8 H+ + Sulfite + 3 Ferredoxin (reduced form 4:2) → 3 H2O + Hydrogen sulfide + 3 Ferredoxin (oxidized form 4:2) in the cytosol. Sulfite reductase (ferredoxin dependent), no gene assigned.
- 2 Reduced glutathione + Thiosulfate ⇌ Oxidized glutathione + Hydrogen sulfide + Sulfite in the cytosol. Thiosulfate Reductase (EC 2.8.1.3), no gene assigned.
- 3 Menaquinol 8 [cytosol] + 2 H+ [periplasm] + Sulfite [periplasm] → 3 Menaquinone 8 [cytosol] + 3 H2O [periplasm] + Hydrogen sulfide [periplasm]. Sulfite reductase (menaquinol) periplasmic, no gene assigned.